Organism: Moritella viscosa, genome GCA_000953735.1 (Gammaproteobacteria); 6 of 8 orthologous groups of one pathway present.

- PdxB, 4-phosphoerythronate dehydrogenase (COG1052; EC 1.1.1.290): MVIS_1399 (CED59390.1, 318 aa), MVIS_2393 (CED60338.1, 329 aa)
- dxs, Deoxyxylulose-5-phosphate synthase (COG1154; EC 2.2.1.7): MVIS_3733 (CED61632.1, 621 aa)
- pdxA, 4-hydroxy-L-threonine phosphate dehydrogenase PdxA (COG1995; EC 1.1.1.262): MVIS_3821 (CED61714.1, 327 aa)
- pdxJ, Pyridoxine 5'-phosphate synthase PdxJ (COG0854; EC 2.6.99.2): MVIS_0429 (CED58460.1, 245 aa)
- pdxK, Pyridoxal/pyridoxine/pyridoxamine kinase (COG2240; EC 2.7.1.35): MVIS_4399 (CED62276.1, 286 aa)
- pdxH, Pyridoxine/pyridoxamine 5'-phosphate oxidase (COG0259; EC 1.4.3.5): MVIS_3411 (CED61317.1, 217 aa)
Not found in this genome: SNZ1 (COG0214), SNZ2 (COG0311)

Pathway or system: Pyridoxal phosphate biosynthesis.
